L-leucine biosynthesis in Conexivisphaera calida

Class: Amino-acid biosynthesis. Proteins placed by automatic annotation (unreviewed entries).

Sub-pathway: L-leucine from 3-methyl-2-oxobutanoate
Step 2 of 4: 3-isopropylmalate dehydratase (EC 4.2.1.33). Genes: leuC (NAS2_1491, A0A4P2VFD8), leuD (NAS2_1490, A0A4V0P1T8)
  (2R,3S)-3-isopropylmalate = (2S)-2-isopropylmalate [RHEA:32287]
Step 4 of 4: branched-chain-amino-acid transaminase (EC 2.6.1.42). Genes: ilvE (NAS2_1438, A0A4P2VPL6)
  L-leucine + 2-oxoglutarate = 4-methyl-2-oxopentanoate + L-glutamate [RHEA:18321]
  L-valine + 2-oxoglutarate = 3-methyl-2-oxobutanoate + L-glutamate [RHEA:24813]
  L-isoleucine + 2-oxoglutarate = (S)-3-methyl-2-oxopentanoate + L-glutamate [RHEA:24801]
